A KEGG organism pathway
Organism: Pieris napi (green-veined white) (Eukaryotes > Animals > Insects > Lepidoptera)
The steps and any description are KEGG's general ones. This genome's genes are matched to them by orthology.

Genes
  Npc1a (125060953): NPC intracellular cholesterol transporter 1 isoform X1 [K12385]
  Fas2 (125057051): fasciclin-2-like isoform X1 [K06491]

This pathway is Virion - Ebolavirus, Lyssavirus and Morbillivirus - Pieris napi (green-veined white).
KEGG pathway pnap03265
Class: Genetic Information Processing > Information processing in viruses
